# One carbon pool by folate - Pseudomonas taiwanensis
KEGG pathway ptai00670
Organism: Pseudomonas taiwanensis (Prokaryotes > Bacteria > other Gammaproteobacteria > Pseudomonas)
The steps and any description are KEGG's general ones. This genome's genes are matched to them by orthology.
Class: Metabolism > Metabolism of cofactors and vitamins

## C1-unit interconversion, prokaryotes (module M00140, partly present)
1. Tetrahydrofolate <=> 5,10-Methylenetetrahydrofolate. 5,10-Methylenetetrahydrofolate + Glycine + H2O <=> Tetrahydrofolate + L-Serine (R00945, EC 2.1.2.1). Catalysed by glycine hydroxymethyltransferase: ICN73_03085, ICN73_04910, ICN73_16825.
2. 5,10-Methylenetetrahydrofolate <=> 5,10-Methenyltetrahydrofolate. 5,10-Methylenetetrahydrofolate + NADP+ <=> 5,10-Methenyltetrahydrofolate + NADPH (R01220, EC 1.5.1.5). Catalysed by methylenetetrahydrofolate dehydrogenase (NADP+) / methenyltetrahydrofolate cyclohydrolase: folD (ICN73_15555), folD (ICN73_16815).
3. 5,10-Methenyltetrahydrofolate <=> 10-Formyltetrahydrofolate. 5,10-Methenyltetrahydrofolate + H2O <=> 10-Formyltetrahydrofolate + H+ (R01655, EC 3.5.4.9). Catalysed by methylenetetrahydrofolate dehydrogenase (NADP+) / methenyltetrahydrofolate cyclohydrolase: folD.
4. 10-Formyltetrahydrofolate <=> Tetrahydrofolate. Reaction R00943. No gene is listed for this step.

## Further reactions
  5-Methyltetrahydrofolate <=> Tetrahydrofolate. 5-Methyltetrahydrofolate + L-Homocysteine <=> Tetrahydrofolate + L-Methionine (R00946, EC 2.1.1.13). Catalysed by 5-methyltetrahydrofolate--homocysteine methyltransferase: metH (ICN73_15955).
  Tetrahydrofolate <=> 5,10-Methylenetetrahydrofolate. [Protein]-S8-aminomethyldihydrolipoyllysine + Tetrahydrofolate <=> Dihydrolipoylprotein + 5,10-Methylenetetrahydrofolate + Ammonia (R04125, EC 2.1.2.10). Catalysed by glycine cleavage system T protein (aminomethyltransferase): gcvT (ICN73_01470), gcvT (ICN73_07445).
  5,10-Methylenetetrahydrofolate <=> Dihydrofolate. dUMP + 5,10-Methylenetetrahydrofolate <=> Dihydrofolate + dTMP (R02101, EC 2.1.1.45). Catalysed by thymidylate synthase: ICN73_07715, ICN73_07745.
  Dihydrofolate <=> Tetrahydrofolate. Tetrahydrofolate + NAD+ <=> Dihydrofolate + NADH + H+ (R00936, EC 1.5.1.3). Catalysed by dihydrofolate reductase: ICN73_07990; dihydromonapterin reductase / dihydrofolate reductase: folM (ICN73_10670).
  Dihydrofolate <=> Tetrahydrofolate. Tetrahydrofolate + NADP+ <=> Dihydrofolate + NADPH + H+ (R00939, EC 1.5.1.3). Catalysed by dihydrofolate reductase: ICN73_07990; dihydromonapterin reductase / dihydrofolate reductase: folM.
  5,10-Methylenetetrahydrofolate => 5-Methyltetrahydrofolate. 5-Methyltetrahydrofolate + NAD+ <=> 5,10-Methylenetetrahydrofolate + NADH + H+ (R07168, EC 1.5.1.54). Catalysed by methylenetetrahydrofolate reductase (NADH): metF (ICN73_08845), ICN73_10635.
  5,10-Methenyltetrahydrofolate => Folinic acid. Folinic acid <=> 5,10-Methenyltetrahydrofolate + H2O (R02300, EC 2.1.2.10). Catalysed by glycine cleavage system T protein (aminomethyltransferase): gcvT.
  Folinic acid => 5,10-Methenyltetrahydrofolate. ATP + Folinic acid + H+ <=> ADP + Orthophosphate + 5,10-Methenyltetrahydrofolate (R02301, EC 6.3.3.2). Catalysed by 5-formyltetrahydrofolate cyclo-ligase: ICN73_07390.
  5,10-Methenyltetrahydrofolate => Tetrahydrofolate. 5'-Phosphoribosylglycinamide + 5,10-Methenyltetrahydrofolate + H2O <=> 5'-Phosphoribosyl-N-formylglycinamide + Tetrahydrofolate (R04326, EC 2.1.2.2). Catalysed by phosphoribosylglycinamide formyltransferase 1: purN (ICN73_12545).
  10-Formyltetrahydrofolate => Tetrahydrofolate. 10-Formyltetrahydrofolate + H2O <=> Formate + Tetrahydrofolate (R00944, EC 3.5.1.10). Catalysed by formyltetrahydrofolate deformylase: purU (ICN73_04885), purU (ICN73_11345), purU (ICN73_16810).
  10-Formyltetrahydrofolate => Tetrahydrofolate. L-Methionyl-tRNA + 10-Formyltetrahydrofolate <=> Tetrahydrofolate + N-Formylmethionyl-tRNA (R03940, EC 2.1.2.9). Catalysed by methionyl-tRNA formyltransferase: fmt (ICN73_06300).
  10-Formyltetrahydrofolate <=> Tetrahydrofolate. 10-Formyltetrahydrofolate + 5'-Phosphoribosylglycinamide <=> Tetrahydrofolate + 5'-Phosphoribosyl-N-formylglycinamide (R04325, EC 2.1.2.2). Catalysed by phosphoribosylglycinamide formyltransferase 1: purN.
  10-Formyltetrahydrofolate <=> Tetrahydrofolate. 10-Formyltetrahydrofolate + 1-(5'-Phosphoribosyl)-5-amino-4-imidazolecarboxamide <=> Tetrahydrofolate + 1-(5'-Phosphoribosyl)-5-formamido-4-imidazolecarboxamide (R04560, EC 2.1.2.3). Catalysed by phosphoribosylaminoimidazolecarboxamide formyltransferase / IMP cyclohydrolase: purH (ICN73_09605).
  Folate => Tetrahydrofolate. Tetrahydrofolate + 2 NAD+ <=> Folate + 2 NADH + 2 H+ (R00937, EC 1.5.1.3). Catalysed by dihydrofolate reductase: ICN73_07990.
  Folate => Tetrahydrofolate. Tetrahydrofolate + 2 NADP+ <=> Folate + 2 NADPH + 2 H+ (R00940, EC 1.5.1.3). Catalysed by dihydrofolate reductase: ICN73_07990.
  Folate <=> Dihydrofolate. Dihydrofolate + NAD+ <=> Folate + NADH + H+ (R02235, EC 1.5.1.3). Catalysed by dihydrofolate reductase: ICN73_07990.
  Folate <=> Dihydrofolate. Dihydrofolate + NADP+ <=> Folate + NADPH + H+ (R02236, EC 1.5.1.3). Catalysed by dihydrofolate reductase: ICN73_07990.

## Modules complete in this genome
  Betaine biosynthesis, choline => betaine (M00555)
  Glycine cleavage system (M00621)
